1544413.3 (emmamglass/ProbioticsAndWomensHealth): Transport
Organism: Corynebacterium lowii
42 reactions.
The model file names no subsystems; reactions are grouped by the subsystem or pathway that their identifiers have in BiGG, VMH, KEGG or MetaCyc, so a group may be only a fragment of its pathway.

- 2 NADPH [cytosol] + O2 [cytosol] + 14 H+ [cytosol] => 2 H2O [extracellular] + 12 H+ [extracellular] + 2 NADP [cytosol]. Light_rxn_1, no gene assigned.
- Adenosine [extracellular] <=> Adenosine [cytosol]. adenosine transport via diffusion (extracellular to periplasm), no gene assigned.
- Citrate [extracellular] + Oxaloacetate [extracellular] + H+ [extracellular] <=> Oxaloacetate [cytosol] + H+ [cytosol] + Citrate [cytosol]. JM_Cre_733, no gene assigned.
- Oxaloacetate [extracellular] + H+ [extracellular] + 2 Na+ [extracellular] <=> CO2 [cytosol] + Pyruvate [cytosol] + 2 Na+ [cytosol]. rxn43341_c (EC 7.2.4.2), no gene assigned.
- Nicotinamide [extracellular] <=> Nicotinamide [cytosol]. Nicotinamide Transport, no gene assigned.
- D-Fructose [extracellular] + Phosphoenolpyruvate [cytosol] => Pyruvate [cytosol] + D-fructose-6-phosphate [cytosol]. Fructose transport via PEP:Pyr PTS (f6p generating) (periplasm), no gene assigned.
- L-Valine [extracellular] + H2O [extracellular] + ATP [cytosol] => ADP [cytosol] + Phosphate [cytosol] + H+ [cytosol] + L-Valine [cytosol]. Nonpolar-Amino-Acid-Transporting Atpase (EC 3.6.3.22), no gene assigned.
- 2 L-Phenylalanine [extracellular] + 2 H+ [extracellular] <=> 2 L-Phenylalanine [cytosol] + 2 H+ [cytosol]. Cotransport of L-phenylalanine and H+, no gene assigned.
- 2 H+ [extracellular] + 2 L-Leucine [extracellular] <=> 2 H+ [cytosol] + 2 L-Leucine [cytosol]. Cotransport of L-leucine and H+, no gene assigned.
- Thyminose [extracellular] + H2O [extracellular] + ATP [cytosol] => ADP [cytosol] + Phosphate [cytosol] + H+ [cytosol] + Thyminose [cytosol]. Monosaccharide-Transporting Atpase (EC 3.6.3.17), no gene assigned.
- Ca2+ [extracellular] + H2O [extracellular] + ATP [cytosol] <=> ADP [cytosol] + Phosphate [cytosol] + Ca2+ [cytosol] + H+ [cytosol]. calcium efflux  via ABC system (EC 3.6.3.-, 3.6.3.8, 7.2.2.h), no gene assigned.
- Sulfite [extracellular] + 3 methymenaquinol 7 [extracellular] <=> 3 methylmenaquinone 7 [cytosol] + 3 H2O [cytosol] + H2S [cytosol]. Sulfite Reductase (methylmenaquinone), no gene assigned.
- Tetrathionate [extracellular] + methymenaquinol 7 [extracellular] <=> 2 H2S2O3 [cytosol] + methylmenaquinone 7 [cytosol]. Tetrathionate Reductase, no gene assigned.
- Riboflavin [extracellular] <=> Riboflavin [cytosol]. Riboflavin permease, no gene assigned.
- Citrulline [extracellular] <=> Citrulline [cytosol]. TRANS-RXN-227.cm, no gene assigned.
- H+ [extracellular] + Sulfite [extracellular] <=> H+ [cytosol] + Sulfite [cytosol]. sulfate transport exchange via proton symport, no gene assigned.
- Cytidine [extracellular] <=> Cytidine [cytosol]. cytidine transport via diffusion (extracellular to periplasm), no gene assigned.
- Folate [extracellular] <=> Folate [cytosol]. Folate Transport (Plasma Membrane), no gene assigned.
- 2 L-Histidine [extracellular] + 2 H+ [extracellular] <=> 2 H+ [cytosol] + 2 L-Histidine [cytosol]. Cotransport of L-histidine and H+, no gene assigned.
- Mn2+ [extracellular] + H2O [extracellular] + ATP [cytosol] <=> Mn2+ [cytosol] + ADP [cytosol] + Phosphate [cytosol] + H+ [cytosol]. Abc-Type Manganese Permease Complex (EC 3.6.3.35, 3.A.1.15.-, 7.2.2.c), no gene assigned.
- 3 Phosphate [extracellular] + 3 ADP [cytosol] + 14 H+ [extracellular] <=> 3 H2O [cytosol] + 3 ATP [cytosol] + 11 H+ [cytosol]. Light_rxn_2, no gene assigned.
- 2 Cl- [extracellular] + H+ [extracellular] <=> H+ [cytosol] + 2 Cl- [cytosol]. Chloride/Proton Antiport, no gene assigned.
- BIOT [extracellular] + H2O [extracellular] + ATP [cytosol] => ADP [cytosol] + Phosphate [cytosol] + H+ [cytosol] + BIOT [cytosol]. Biotin ABC transporter, no gene assigned.
- H+ [extracellular] + Co2+ [extracellular] <=> H+ [cytosol] + Co2+ [cytosol]. cobalt (Co+2) transport out via proton antiport (periplasm), no gene assigned.
- Thiamin [extracellular] <=> Thiamin [cytosol]. Thiamine transport via diffusion (extracellular to periplasm), no gene assigned.
- H2O [extracellular] + ATP [cytosol] + Mg [extracellular] => ADP [cytosol] + Phosphate [cytosol] + H+ [cytosol] + Mg [cytosol]. Mg2+-Importing Atpase (EC 3.6.3.2, 7.2.2.m), no gene assigned.
- H2O [extracellular] + ATP [cytosol] + L-Tryptophan [extracellular] => ADP [cytosol] + Phosphate [cytosol] + L-Tryptophan [cytosol] + H+ [cytosol]. Nonpolar-Amino-Acid-Transporting Atpase (EC 3.6.3.22), no gene assigned.
- L-Glutamate [extracellular] + L-Proline [extracellular] <=> L-Glutamate [cytosol] + L-Proline [cytosol]. -, no gene assigned.
- 2 L-Methionine [extracellular] + 2 H+ [extracellular] <=> 2 L-Methionine [cytosol] + 2 H+ [cytosol]. Cotransport of L-methionine and H+, no gene assigned.
- Pyridoxol [extracellular] <=> Pyridoxol [cytosol]. Vitamin B6 Transport (Plasma Membrane), no gene assigned.
- 2 Glycine [extracellular] + 2 H+ [extracellular] <=> 2 Glycine [cytosol] + 2 H+ [cytosol]. Cotransport of L-glycine and H+, no gene assigned.
- D-Glucose [extracellular] + Phosphoenolpyruvate [cytosol] => Pyruvate [cytosol] + D-glucose-6-phosphate [cytosol]. D-glucose transport via PEP:Pyr PTS (periplasm), no gene assigned.
- 2 L-Serine [extracellular] + 2 H+ [extracellular] <=> 2 L-Serine [cytosol] + 2 H+ [cytosol]. Cotransport of L-serine and H+, no gene assigned.
- L-Arginine [extracellular] + L-Glutamine [extracellular] <=> L-Arginine [cytosol] + L-Glutamine [cytosol]. sodium independent glutamine/arginine exchange, no gene assigned.
- 2 H+ [extracellular] + 2 L-Cysteine [extracellular] <=> 2 H+ [cytosol] + 2 L-Cysteine [cytosol]. Cotransport of L-cysteine and H+, no gene assigned.
- L-Asparagine [extracellular] <=> L-Asparagine [cytosol]. Trans-Rxnbwi-115362.Ce.Maizeexp.Asn_Asn, no gene assigned.
- L-Aspartate [extracellular] + Na+ [extracellular] <=> L-Aspartate [cytosol] + Na+ [cytosol]. Aspartate:Na+ symporter, no gene assigned.
- L-Lysine [extracellular] + H+ [extracellular] <=> L-Lysine [cytosol] + H+ [cytosol]. L-Lysine Transport Out Via Proton Antiport Reversible, no gene assigned.
- H+ [extracellular] + L-Isoleucine [extracellular] <=> H+ [cytosol] + L-Isoleucine [cytosol]. Trans-Rxnbwi-115637.Ce.Maizeexp.Ile_Ile, no gene assigned.
- H+ [extracellular] + L-Threonine [extracellular] <=> H+ [cytosol] + L-Threonine [cytosol]. Trans-Rxnbwi-115637.Ce.Maizeexp.Thr_Thr, no gene assigned.
- 2 L-Alanine [extracellular] + 2 H+ [extracellular] <=> 2 L-Alanine [cytosol] + 2 H+ [cytosol]. Cotransport of L-alanine and H+, no gene assigned.
- L-Tyrosine [extracellular] + H+ [extracellular] <=> H+ [cytosol] + L-Tyrosine [cytosol]. Trans-Rxnbwi-115637.Ce.Maizeexp.Tyr_Tyr (EC 2.A.3.1.-), no gene assigned.